Selenocysteinyl-tRNA(Sec) biosynthesis in Penicillium coprophilum

Class: Aminoacyl-tRNA biosynthesis. Proteins placed by automatic annotation (unreviewed entries).

Other members. Genes: PENCOP_c012G06179 (A0A1V6UCT5), PENCOP_c005G08227 (A0A1V6URH5)
